Glycogen biosynthesis in Novosphingobium subterraneum

Class: Glycan biosynthesis. Proteins placed by automatic annotation (unreviewed entries).

Member: glucose-1-phosphate adenylyltransferase (EC 2.7.7.27). Genes: glgC (NJ75_01928, A0A0B8ZK48)
  alpha-D-glucose 1-phosphate + ATP + H(+) = ADP-alpha-D-glucose + diphosphate [RHEA:12120]
Member: starch synthase (EC 2.4.1.21). Genes: glgA (NJ75_01927, A0A0B8ZKE9)
  [(1->4)-alpha-D-glucosyl](n) + ADP-alpha-D-glucose = [(1->4)-alpha-D-glucosyl](n+1) + ADP + H(+) [RHEA:18189]
Other members. Genes: glgB (NJ75_01929, A0A0B8ZU87)
